# RNA biosynthesis > RNA polymerase II-dependent transcription > RNA polymerase-II phosphorylation/dephosphorylation

Organism: Marchantia polymorpha
Source: MapMan bin assignment (PLAZA 5.0)

RNA biosynthesis > RNA polymerase II-dependent transcription > RNA polymerase-II phosphorylation/dephosphorylation > CTDK-I protein kinase complex (3):
Mapoly0027s0185, Mapoly0007s0068, Mapoly0124s0024

RNA biosynthesis > RNA polymerase II-dependent transcription > RNA polymerase-II phosphorylation/dephosphorylation > group-I phosphatase (1):
Mapoly0125s0035

RNA biosynthesis > RNA polymerase II-dependent transcription > RNA polymerase-II phosphorylation/dephosphorylation > group-II phosphatase (1):
Mapoly0036s0035

RNA biosynthesis > RNA polymerase II-dependent transcription > RNA polymerase-II phosphorylation/dephosphorylation > group-III phosphatase (2):
Mapoly0046s0042 Mapoly0224s0008

Identifier: 15.3.2
Parent bin: RNA biosynthesis > RNA polymerase II-dependent transcription
Child terms with annotated genes: RNA biosynthesis > RNA polymerase II-dependent transcription > RNA polymerase-II phosphorylation/dephosphorylation > CTDK-I protein kinase complex (3); RNA biosynthesis > RNA polymerase II-dependent transcription > RNA polymerase-II phosphorylation/dephosphorylation > group-I phosphatase (1); RNA biosynthesis > RNA polymerase II-dependent transcription > RNA polymerase-II phosphorylation/dephosphorylation > group-II phosphatase (1); RNA biosynthesis > RNA polymerase II-dependent transcription > RNA polymerase-II phosphorylation/dephosphorylation > group-III phosphatase (2)
